Pathway: Fatty acid degradation - Stutzerimonas stutzeri CCUG 29243
KEGG pathway psc00071
Organism: Stutzerimonas stutzeri CCUG 29243 (Prokaryotes > Bacteria > other Gammaproteobacteria > Stutzerimonas)
Genes are placed on KEGG's reference pathway by orthology. The organism may not use every step.
Class: Metabolism > Lipid metabolism

beta-Oxidation (module M00087, complete in this genome)
1) Palmitoyl-CoA => trans-Hexadec-2-enoyl-CoA. Palmitoyl-CoA + FAD <=> trans-Hexadec-2-enoyl-CoA + FADH2 (R01279, EC 1.3.8.7, 1.3.99.-). Catalysed by acyl-CoA dehydrogenase: A458_03695, A458_09810, A458_12235; acyl-CoA dehydrogenase: fadE (A458_09040).
2) trans-Hexadec-2-enoyl-CoA <=> (S)-3-Hydroxyhexadecanoyl-CoA. (S)-3-Hydroxyhexadecanoyl-CoA <=> trans-Hexadec-2-enoyl-CoA + H2O (R04738, EC 4.2.1.17). Catalysed by enoyl-CoA hydratase: A458_11210; 3-hydroxyacyl-CoA dehydrogenase / enoyl-CoA hydratase / 3-hydroxybutyryl-CoA epimerase / enoyl-CoA isomerase: fadB (A458_12155).
3) (S)-3-Hydroxyhexadecanoyl-CoA <=> 3-Oxopalmitoyl-CoA. (S)-3-Hydroxyhexadecanoyl-CoA + NAD+ <=> 3-Oxopalmitoyl-CoA + NADH + H+ (R04737, EC 1.1.1.35). Catalysed by 3-hydroxyacyl-CoA dehydrogenase / enoyl-CoA hydratase / 3-hydroxybutyryl-CoA epimerase / enoyl-CoA isomerase: fadB; 3-hydroxyacyl-CoA dehydrogenase: A458_20855.
4) 3-Oxopalmitoyl-CoA <=> Tetradecanoyl-CoA + Acetyl-CoA. Tetradecanoyl-CoA + Acetyl-CoA <=> CoA + 3-Oxopalmitoyl-CoA (R03991, EC 2.3.1.16). Catalysed by acetyl-CoA acyltransferase: fadA (A458_12150), A458_13290.
5) Tetradecanoyl-CoA => trans-Tetradec-2-enoyl-CoA. Tetradecanoyl-CoA + FAD <=> trans-Tetradec-2-enoyl-CoA + FADH2 (R03990, EC 1.3.8.7, 1.3.99.-). Catalysed by acyl-CoA dehydrogenase: A458_03695, A458_09810, A458_12235; acyl-CoA dehydrogenase: fadE.
6) trans-Tetradec-2-enoyl-CoA <=> (S)-3-Hydroxytetradecanoyl-CoA. (S)-3-Hydroxytetradecanoyl-CoA <=> trans-Tetradec-2-enoyl-CoA + H2O (R04740, EC 4.2.1.17). Catalysed by enoyl-CoA hydratase: A458_11210; 3-hydroxyacyl-CoA dehydrogenase / enoyl-CoA hydratase / 3-hydroxybutyryl-CoA epimerase / enoyl-CoA isomerase: fadB.
7) (S)-3-Hydroxytetradecanoyl-CoA <=> 3-Oxotetradecanoyl-CoA. (S)-3-Hydroxytetradecanoyl-CoA + NAD+ <=> 3-Oxotetradecanoyl-CoA + NADH (R04739, EC 1.1.1.35). Catalysed by 3-hydroxyacyl-CoA dehydrogenase / enoyl-CoA hydratase / 3-hydroxybutyryl-CoA epimerase / enoyl-CoA isomerase: fadB; 3-hydroxyacyl-CoA dehydrogenase: A458_20855.
8) 3-Oxotetradecanoyl-CoA <=> Lauroyl-CoA + Acetyl-CoA. Lauroyl-CoA + Acetyl-CoA <=> CoA + 3-Oxotetradecanoyl-CoA (R03858, EC 2.3.1.16). Catalysed by acetyl-CoA acyltransferase: fadA, A458_13290.
9) Lauroyl-CoA => 2-trans-Dodecenoyl-CoA. Lauroyl-CoA + FAD <=> 2-trans-Dodecenoyl-CoA + FADH2 (R03857, EC 1.3.8.7, 1.3.99.-). Catalysed by acyl-CoA dehydrogenase: A458_03695, A458_09810, A458_12235; acyl-CoA dehydrogenase: fadE.
10) 2-trans-Dodecenoyl-CoA <=> (S)-3-Hydroxydodecanoyl-CoA. (S)-3-Hydroxydodecanoyl-CoA <=> 2-trans-Dodecenoyl-CoA + H2O (R04170, EC 4.2.1.17). Catalysed by enoyl-CoA hydratase: A458_11210; 3-hydroxyacyl-CoA dehydrogenase / enoyl-CoA hydratase / 3-hydroxybutyryl-CoA epimerase / enoyl-CoA isomerase: fadB.
11) (S)-3-Hydroxydodecanoyl-CoA <=> 3-Oxododecanoyl-CoA. (S)-3-Hydroxydodecanoyl-CoA + NAD+ <=> 3-Oxododecanoyl-CoA + NADH + H+ (R04741, EC 1.1.1.35). Catalysed by 3-hydroxyacyl-CoA dehydrogenase / enoyl-CoA hydratase / 3-hydroxybutyryl-CoA epimerase / enoyl-CoA isomerase: fadB; 3-hydroxyacyl-CoA dehydrogenase: A458_20855.
12) 3-Oxododecanoyl-CoA <=> Decanoyl-CoA + Acetyl-CoA. Decanoyl-CoA + Acetyl-CoA <=> CoA + 3-Oxododecanoyl-CoA (R04742, EC 2.3.1.16). Catalysed by acetyl-CoA acyltransferase: fadA, A458_13290.
13) Decanoyl-CoA => trans-Dec-2-enoyl-CoA. Decanoyl-CoA + FAD <=> trans-Dec-2-enoyl-CoA + FADH2 (R04754, EC 1.3.8.7, 1.3.99.-). Catalysed by acyl-CoA dehydrogenase: A458_03695, A458_09810, A458_12235; acyl-CoA dehydrogenase: fadE.
14) trans-Dec-2-enoyl-CoA <=> (S)-Hydroxydecanoyl-CoA. (S)-Hydroxydecanoyl-CoA <=> trans-Dec-2-enoyl-CoA + H2O (R04744, EC 4.2.1.17). Catalysed by enoyl-CoA hydratase: A458_11210; 3-hydroxyacyl-CoA dehydrogenase / enoyl-CoA hydratase / 3-hydroxybutyryl-CoA epimerase / enoyl-CoA isomerase: fadB.
15) (S)-Hydroxydecanoyl-CoA <=> 3-Oxodecanoyl-CoA. (S)-Hydroxydecanoyl-CoA + NAD+ <=> 3-Oxodecanoyl-CoA + NADH + H+ (R04743, EC 1.1.1.35). Catalysed by 3-hydroxyacyl-CoA dehydrogenase: A458_20855.
16) 3-Oxodecanoyl-CoA <=> Octanoyl-CoA + Acetyl-CoA. Octanoyl-CoA + Acetyl-CoA <=> CoA + 3-Oxodecanoyl-CoA (R03778, EC 2.3.1.16). Catalysed by acetyl-CoA acyltransferase: fadA, A458_13290.
17) Octanoyl-CoA => trans-Oct-2-enoyl-CoA. Octanoyl-CoA + FAD <=> trans-Oct-2-enoyl-CoA + FADH2 (R03777, EC 1.3.8.7, 1.3.99.-). Catalysed by acyl-CoA dehydrogenase: A458_03695, A458_09810, A458_12235; acyl-CoA dehydrogenase: fadE.
18) trans-Oct-2-enoyl-CoA <=> (S)-3-Hydroxyoctanoyl-CoA. (S)-3-Hydroxyoctanoyl-CoA <=> trans-Oct-2-enoyl-CoA + H2O (R04746, EC 4.2.1.17). Catalysed by enoyl-CoA hydratase: A458_11210; 3-hydroxyacyl-CoA dehydrogenase / enoyl-CoA hydratase / 3-hydroxybutyryl-CoA epimerase / enoyl-CoA isomerase: fadB.
19) (S)-3-Hydroxyoctanoyl-CoA <=> 3-Oxooctanoyl-CoA. (S)-3-Hydroxyoctanoyl-CoA + NAD+ <=> 3-Oxooctanoyl-CoA + NADH + H+ (R04745, EC 1.1.1.35). Catalysed by 3-hydroxyacyl-CoA dehydrogenase / enoyl-CoA hydratase / 3-hydroxybutyryl-CoA epimerase / enoyl-CoA isomerase: fadB; 3-hydroxyacyl-CoA dehydrogenase: A458_20855.
20) 3-Oxooctanoyl-CoA <=> Hexanoyl-CoA + Acetyl-CoA. Hexanoyl-CoA + Acetyl-CoA <=> CoA + 3-Oxooctanoyl-CoA (R04747, EC 2.3.1.16). Catalysed by acetyl-CoA acyltransferase: fadA, A458_13290.
21) Hexanoyl-CoA => trans-Hex-2-enoyl-CoA. Hexanoyl-CoA + FAD <=> trans-Hex-2-enoyl-CoA + FADH2 (R04751, EC 1.3.8.1, 1.3.8.7, 1.3.99.-). Catalysed by butyryl-CoA dehydrogenase: A458_11245; acyl-CoA dehydrogenase: A458_03695, A458_09810, A458_12235; acyl-CoA dehydrogenase: fadE.
22) trans-Hex-2-enoyl-CoA <=> (S)-Hydroxyhexanoyl-CoA. (S)-Hydroxyhexanoyl-CoA <=> trans-Hex-2-enoyl-CoA + H2O (R04749, EC 4.2.1.17). Catalysed by enoyl-CoA hydratase: A458_11210; 3-hydroxyacyl-CoA dehydrogenase / enoyl-CoA hydratase / 3-hydroxybutyryl-CoA epimerase / enoyl-CoA isomerase: fadB.
23) (S)-Hydroxyhexanoyl-CoA <=> 3-Oxohexanoyl-CoA. (S)-Hydroxyhexanoyl-CoA + NAD+ <=> 3-Oxohexanoyl-CoA + NADH + H+ (R04748, EC 1.1.1.35). Catalysed by 3-hydroxyacyl-CoA dehydrogenase / enoyl-CoA hydratase / 3-hydroxybutyryl-CoA epimerase / enoyl-CoA isomerase: fadB; 3-hydroxyacyl-CoA dehydrogenase: A458_20855.
24) 3-Oxohexanoyl-CoA <=> Butanoyl-CoA + Acetyl-CoA. Acetyl-CoA + Butanoyl-CoA <=> CoA + 3-Oxohexanoyl-CoA (R01177, EC 2.3.1.16, 2.3.1.9). Catalysed by acetyl-CoA C-acetyltransferase: A458_04575, A458_11250; acetyl-CoA acyltransferase: fadA, A458_13290.
25) Butanoyl-CoA => Crotonoyl-CoA. Butanoyl-CoA + FAD <=> FADH2 + Crotonoyl-CoA (R01175, EC 1.3.8.1, 1.3.8.7, 1.3.99.-). Catalysed by butyryl-CoA dehydrogenase: A458_11245; acyl-CoA dehydrogenase: A458_03695, A458_09810, A458_12235; acyl-CoA dehydrogenase: fadE.
26) Crotonoyl-CoA <=> (S)-3-Hydroxybutanoyl-CoA. (S)-3-Hydroxybutanoyl-CoA <=> Crotonoyl-CoA + H2O (R03026, EC 4.2.1.17). Catalysed by enoyl-CoA hydratase: A458_11210; 3-hydroxyacyl-CoA dehydrogenase / enoyl-CoA hydratase / 3-hydroxybutyryl-CoA epimerase / enoyl-CoA isomerase: fadB.
27) (S)-3-Hydroxybutanoyl-CoA <=> Acetoacetyl-CoA. (S)-3-Hydroxybutanoyl-CoA + NAD+ <=> Acetoacetyl-CoA + NADH + H+ (R01975, EC 1.1.1.35). Catalysed by 3-hydroxyacyl-CoA dehydrogenase / enoyl-CoA hydratase / 3-hydroxybutyryl-CoA epimerase / enoyl-CoA isomerase: fadB; 3-hydroxyacyl-CoA dehydrogenase: A458_20855.
28) Acetoacetyl-CoA <=> Acetyl-CoA. 2 Acetyl-CoA <=> CoA + Acetoacetyl-CoA (R00238, EC 2.3.1.16, 2.3.1.9). Catalysed by acetyl-CoA C-acetyltransferase: A458_04575, A458_11250; acetyl-CoA acyltransferase: fadA, A458_13290.

Further reactions
* Hexadecanoic acid <=> Palmitoyl-CoA. ATP + Hexadecanoic acid + CoA <=> AMP + Palmitoyl-CoA + Diphosphate (R01280, EC 6.2.1.3). Catalysed by long-chain-fatty-acid---CoA ligase: A458_15495, A458_15500, A458_20820.
* (S)-3-Hydroxybutanoyl-CoA <=> (R)-3-Hydroxybutanoyl-CoA (R03276, EC 5.1.2.3). Catalysed by 3-hydroxyacyl-CoA dehydrogenase / enoyl-CoA hydratase / 3-hydroxybutyryl-CoA epimerase / enoyl-CoA isomerase: fadB.
* Glutaryl-CoA => Crotonoyl-CoA. Glutaryl-CoA + FAD <=> FADH2 + Crotonoyl-CoA + CO2 (R02487, EC 1.3.8.6). Catalysed by glutaryl-CoA dehydrogenase: A458_19170.
* cis,cis-3,6-Dodecadienoyl-CoA <=> trans,cis-Lauro-2,6-dienoyl-CoA (R04756, EC 5.3.3.8). Catalysed by 3-hydroxyacyl-CoA dehydrogenase / enoyl-CoA hydratase / 3-hydroxybutyryl-CoA epimerase / enoyl-CoA isomerase: fadB.
* Primary alcohol <=> Aldehyde. Primary alcohol + NAD+ <=> Aldehyde + NADH + H+ (R00623, EC 1.1.1.1). Catalysed by S-(hydroxymethyl)glutathione dehydrogenase / alcohol dehydrogenase: A458_08385; alcohol dehydrogenase, propanol-preferring: A458_17405, A458_21270; alcohol dehydrogenase: A458_03055.
* Oxidized rubredoxin => Reduced rubredoxin. 2 Reduced rubredoxin + NAD+ + H+ <=> 2 Oxidized rubredoxin + NADH (R02000, EC 1.18.1.1). Catalysed by rubredoxin---NAD+ reductase: A458_19190.

Modules complete in this genome
* beta-Oxidation, acyl-CoA synthesis (M00086)
* beta-Oxidation (M00087)
